# Porphyrin metabolism - Halobacillus halophilus
KEGG pathway hhd00860
Organism: Halobacillus halophilus (Prokaryotes > Bacteria > Bacilli > Halobacillus)
Projected from a reference pathway through KEGG orthologs, so not all of it need apply to this organism.
Class: Metabolism > Metabolism of cofactors and vitamins

[Heme biosynthesis, bacteria, glutamyl-tRNA => coproporphyrin III => heme (module M00926, complete in this genome)]
(1) L-Glutamyl-tRNA(Glu) => (S)-4-Amino-5-oxopentanoate. L-Glutamyl-tRNA(Glu) + NADPH + H+ <=> (S)-4-Amino-5-oxopentanoate + tRNA(Glu) + NADP+ (R04109, EC 1.2.1.70). Catalysed by glutamyl-tRNA reductase: hemA (HBHAL_3681).
(2) (S)-4-Amino-5-oxopentanoate => 5-Aminolevulinate. 5-Aminolevulinate <=> (S)-4-Amino-5-oxopentanoate (R02272, EC 5.4.3.8). Catalysed by glutamate-1-semialdehyde 2,1-aminomutase: hemL (HBHAL_1081), HBHAL_2063, HBHAL_3676.
(3) 5-Aminolevulinate => Porphobilinogen. 2 5-Aminolevulinate <=> Porphobilinogen + 2 H2O (R00036, EC 4.2.1.24). Catalysed by porphobilinogen synthase: hemB (HBHAL_3677).
(4) Porphobilinogen => Hydroxymethylbilane. 4 Porphobilinogen + H2O <=> Hydroxymethylbilane + 4 Ammonia (R00084, EC 2.5.1.61). Catalysed by hydroxymethylbilane synthase: hemC (HBHAL_3679).
(5) Hydroxymethylbilane => Uroporphyrinogen III. Hydroxymethylbilane <=> Uroporphyrinogen III + H2O (R03165, EC 4.2.1.75). Catalysed by uroporphyrinogen-III synthase: HBHAL_2681, hemD (HBHAL_3678).
(6) Uroporphyrinogen III => Coproporphyrinogen III. Uroporphyrinogen III <=> Coproporphyrinogen III + 4 CO2 (R03197, EC 4.1.1.37). Catalysed by uroporphyrinogen decarboxylase: HBHAL_2229.
(7) Coproporphyrinogen III => Coproporphyrin III. Coproporphyrinogen III + 3 Oxygen <=> Coproporphyrin III + 3 Hydrogen peroxide (R04178, EC 1.3.3.15). Catalysed by protoporphyrinogen/coproporphyrinogen III oxidase: HBHAL_2231.
(8) Coproporphyrin III => Fe-coproporphyrin III. Fe-coproporphyrin III + 2 H+ <=> Coproporphyrin III + Fe2+ (R11329, EC 4.99.1.9). Catalysed by protoporphyrin/coproporphyrin ferrochelatase: hemH (HBHAL_2230).
(9) Fe-coproporphyrin III => Heme. Fe-coproporphyrin III + 2 Hydrogen peroxide <=> Heme + 2 CO2 + 4 H2O (R11522, EC 1.3.98.5). Catalysed by hydrogen peroxide-dependent heme synthase: HBHAL_4659.

[Siroheme biosynthesis, glutamyl-tRNA => siroheme (module M00846, complete in this genome)]
(1) L-Glutamyl-tRNA(Glu) => (S)-4-Amino-5-oxopentanoate. Reaction R04109 (hemA), as in step 1 of module M00926.
(2) (S)-4-Amino-5-oxopentanoate => 5-Aminolevulinate. Reaction R02272 (hemL, HBHAL_2063, HBHAL_3676), as in step 2 of module M00926.
(3) 5-Aminolevulinate => Porphobilinogen. Reaction R00036 (hemB), as in step 3 of module M00926.
(4) Porphobilinogen => Hydroxymethylbilane. Reaction R00084 (hemC), as in step 4 of module M00926.
(5) Hydroxymethylbilane => Uroporphyrinogen III. Reaction R03165 (HBHAL_2681, hemD), as in step 5 of module M00926.
(6) Uroporphyrinogen III => Precorrin 2. 2 S-Adenosyl-L-methionine + Uroporphyrinogen III <=> 2 S-Adenosyl-L-homocysteine + Precorrin 2 (R03194, EC 2.1.1.107). Catalysed by uroporphyrin-III C-methyltransferase: cobA (HBHAL_2678).
(7) Precorrin 2 => Sirohydrochlorin. Precorrin 2 + NAD+ <=> Sirohydrochlorin + NADH + H+ (R03947, EC 1.3.1.76). Catalysed by precorrin-2 dehydrogenase: sirC (HBHAL_2680).
(8) Sirohydrochlorin => Siroheme. Siroheme + 2 H+ <=> Fe2+ + Sirohydrochlorin (R02864, EC 4.99.1.4). Catalysed by sirohydrochlorin ferrochelatase: sirB (HBHAL_2679).

[Heme biosynthesis, plants and bacteria, glutamate => heme (module M00121, partly present)]
(1) L-Glutamate => L-Glutamyl-tRNA(Glu). Reaction R05578. No gene is listed for this step.
(2) L-Glutamyl-tRNA(Glu) => (S)-4-Amino-5-oxopentanoate. Reaction R04109 (hemA), as in step 1 of module M00926.
(3) (S)-4-Amino-5-oxopentanoate => 5-Aminolevulinate. Reaction R02272 (hemL, HBHAL_2063, HBHAL_3676), as in step 2 of module M00926.
(4) 5-Aminolevulinate => Porphobilinogen. Reaction R00036 (hemB), as in step 3 of module M00926.
(5) Porphobilinogen => Hydroxymethylbilane. Reaction R00084 (hemC), as in step 4 of module M00926.
(6) Hydroxymethylbilane => Uroporphyrinogen III. Reaction R03165 (HBHAL_2681, hemD), as in step 5 of module M00926.
(7) Uroporphyrinogen III => Coproporphyrinogen III. Reaction R03197 (HBHAL_2229), as in step 6 of module M00926.
(8) Coproporphyrinogen III => Protoporphyrinogen IX. Reaction R03220 or R06895. No gene is listed for this step.
(9) Protoporphyrinogen IX => Protoporphyrin. Protoporphyrinogen IX + 3 Oxygen <=> Protoporphyrin + 3 Hydrogen peroxide (R03222, EC 1.3.3.4). Catalysed by protoporphyrinogen/coproporphyrinogen III oxidase: HBHAL_2231. Alternatively: Protoporphyrinogen IX + 3 Quinone <=> Protoporphyrin + 3 Hydroquinone (R09489, EC 1.3.5.3). Catalysed by menaquinone-dependent protoporphyrinogen oxidase: HBHAL_2368.
(10) Protoporphyrin => Heme. Protoporphyrin + Fe2+ <=> Heme + 2 H+ (R00310, EC 4.98.1.1). Catalysed by protoporphyrin/coproporphyrin ferrochelatase: hemH.

[Further reactions]
* Cob(II)yrinate a,c diamide => Adenosyl cobyrinate a,c diamide. 2 ATP + 2 Cob(II)yrinate a,c diamide + [Reduced NADPH---hemoprotein reductase] <=> 2 Triphosphate + 2 Adenosyl cobyrinate a,c diamide + [Oxidized NADPH---hemoprotein reductase] (R12184, EC 2.5.1.17). Catalysed by cob(I)alamin adenosyltransferase: pduO (HBHAL_2067).
* Cob(I)yrinate a,c diamide => Adenosyl cobyrinate a,c diamide. Cob(I)yrinate a,c diamide + ATP <=> Adenosyl cobyrinate a,c diamide + Triphosphate (R05220, EC 2.5.1.17). Catalysed by cob(I)alamin adenosyltransferase: pduO.
* Uroporphyrinogen I => Coproporphyrinogen I. Uroporphyrinogen I <=> Coproporphyrinogen I + 4 CO2 (R04972, EC 4.1.1.37). Catalysed by uroporphyrinogen decarboxylase: HBHAL_2229.
* Fe2+ => Fe3+. Oxygen + 4 Fe2+ + 4 H+ <=> 4 Fe3+ + 2 H2O (R00078, EC 1.16.3.1). Catalysed by bacterioferritin: HBHAL_2219.
* Heme => Heme O. Heme + H2O + trans,trans-Farnesyl diphosphate <=> Heme O + Diphosphate (R07411, EC 2.5.1.141). Catalysed by heme o synthase: ctaB (HBHAL_2834).
* Heme O => Heme A. Heme O + H2O + 2 Acceptor <=> Heme A + 2 Reduced acceptor (R07412, EC 1.17.99.9). Catalysed by heme a synthase: ctaA (HBHAL_4053).
* Cob(I)alamin => Cobamide coenzyme. ATP + Cob(I)alamin <=> Triphosphate + Cobamide coenzyme (R01492, EC 2.5.1.17). Catalysed by cob(I)alamin adenosyltransferase: pduO.
* Cobinamide => Adenosyl cobinamide. ATP + Cobinamide <=> Triphosphate + Adenosyl cobinamide (R07268, EC 2.5.1.17). Catalysed by cob(I)alamin adenosyltransferase: pduO.

[Modules complete in this genome]
* Siroheme biosynthesis, glutamyl-tRNA => siroheme (M00846)
* Heme biosynthesis, bacteria, glutamyl-tRNA => coproporphyrin III => heme (M00926)
